# Prescottella equi lh_12

Carbohydrate-active enzymes of this genome, by CAZy family (locus or protein name [GenBank protein]).
Taxonomy ID: 43767
Lineage: cellular organisms; Bacteria; Bacillati; Actinomycetota; Actinomycetes; Mycobacteriales; Nocardiaceae; Prescottella
Glycoside Hydrolases (GH) in 38 proteins; GlycosylTransferases (GT) in 53 proteins; Carbohydrate Esterases (CE) in 5 proteins; Carbohydrate-Binding Modules (CBM) in 3 proteins

GH1
  GS533_019770 [UPH38983.1]
  GS533_022740 [UPH36135.1]
GH3
  GS533_014595 [UPH34654.1]
  GS533_005850 [UPH37552.1]
GH5
  GS533_008675 (fragment) [UPH38846.1]
  GS533_014730 [UPH34678.1]
  GS533_016195 [UPH34954.1]
  GS533_004485 [UPH37296.1]
GH13
  GS533_018290 [UPH35332.1]
  GS533_024395 [UPH36428.1]
GH15
  GS533_024075 [UPH36374.1]
  GS533_012530 (OtsB) [UPH34268.1]
GH19
  GS533_020880 [UPH35800.1]
GH25
  GS533_008705 [UPH38088.1]
  GS533_001500 [UPH36756.1]
GH26
  GS533_012100 [UPH38690.1]
GH43
  GS533_016010 [UPH34917.1]
GH57
  GS533_000480 [UPH39065.1]
GH63
  GS533_008710 [UPH38089.1]
GH65
  GS533_021335 [UPH35885.1]
  GS533_020325 [UPH35699.1]
GH76
  GS533_005220 [UPH37434.1]
GH183
  GS533_005765 [UPH37536.1]
  GS533_024555 [UPH36456.1]
GHnc
  GS533_015680 [UPH38925.1]
  GS533_015390 [UPH34800.1]
  GS533_016630 [UPH35027.1]
  GS533_001570 [UPH36769.1]
  GS533_021995 [UPH35997.1]
  GS533_014135 [UPH34569.1]
  GS533_015790 [UPH34873.1]
  GS533_016325 [UPH34978.1]
  GS533_004275 [UPH37257.1]
  GS533_025725 [UPH39214.1]
  GS533_015385 [UPH34799.1]
GHnc+CBM50
  GS533_019405 [UPH35535.1]
GT1
  GS533_019250 [UPH35509.1]
GT2
  GS533_008195 [UPH37997.1]
  GS533_010210 [UPH38360.1]
  GS533_022380 [UPH36067.1]
  GS533_010235 [UPH38364.1]
  GS533_010525 [UPH38414.1]
  GS533_014070 [UPH34556.1]
  GS533_022355 [UPH36063.1]
  GS533_023300 [UPH36237.1]
  GS533_009935 [UPH38316.1]
  GS533_010225 [UPH38362.1]
  GS533_005630 [UPH37510.1]
  GS533_008680 [UPH38084.1]
  GS533_002140 [UPH36869.1]
  GS533_012110 [UPH38692.1]
  GS533_003395 (MftF) [UPH37102.1]
  GS533_013220 [UPH34401.1]
  GS533_022350 [UPH36062.1]
GT4
  GS533_022365 [UPH36065.1]
  GS533_005895 [UPH37559.1]
  GS533_004285 (MshA) [UPH37259.1]
  GS533_016590 (GlgA) [UPH35021.1]
  GS533_000485 [UPH36564.1]
  GS533_022785 [UPH36143.1]
  GS533_023400 [UPH36253.1]
  GS533_019835 [UPH35610.1]
GT9
  GS533_022155 [UPH36027.1]
  GS533_022385 [UPH36068.1]
GT20
  GS533_014095 [UPH34561.1]
  GS533_013075 [UPH34374.1]
GT26
  GS533_005635 [UPH37511.1]
GT28
  GS533_023220 [UPH39033.1]
GT35
  GS533_018295 (GlgP) [UPH35333.1]
GT39
  GS533_015340 [UPH34790.1]
GT51
  GS533_008595 [UPH38071.1]
  GS533_008620 [UPH38076.1]
GT53
  GS533_010005 [UPH38328.1]
  GS533_018075 [UPH35296.1]
  GS533_010000 [UPH38327.1]
GT81
  GS533_016565 [UPH35017.1]
GT85
  GS533_010095 [UPH38861.1]
GT87
  GS533_004895 [UPH37375.1]
  GS533_016365 [UPH34986.1]
  GS533_023350 [UPH36244.1]
GT89
  GS533_009950 [UPH38860.1]
GT94
  GS533_005655 [UPH37515.1]
GT119
  GS533_023225 (FtsW) [UPH36223.1]
  GS533_010745 (FtsW) [UPH38455.1]
  GS533_009135 [UPH38169.1]
  GS533_014845 [UPH34698.1]
GTnc
  GS533_020310 [UPH35697.1]
  GS533_022360 [UPH36064.1]
  GS533_022775 [UPH36141.1]
CE1
  GS533_019860 [UPH35614.1]
  GS533_009955 [UPH38319.1]
  GS533_013820 [UPH34506.1]
CE14
  GS533_015810 (McA) [UPH34877.1]
  GS533_016395 (MshB) [UPH38930.1]
CBM48+GH13
  GS533_018285 (GlgB) [UPH35331.1]
  GS533_023025 (GlgX) [UPH36188.1]